# Secondary metabolism > phenolics > p-coumaroyl-CoA biosynthesis > cinnamate 4-hydroxylase (C4H)

Organism: Manihot esculenta
Source: MapMan bin assignment (MapMan store resource 540)

Genes assigned to this bin (1):
- LOC110606554 (trans-cinnamate 4-monooxygenase)

Identifier: 9.2.1.2
Parent bin: Secondary metabolism > phenolics > p-coumaroyl-CoA biosynthesis
